A KEGG organism pathway
Organism: Microbacterium oxydans (Prokaryotes > Bacteria > Actinomycetota > Microbacterium)
Genes are placed on KEGG's reference pathway by orthology. The organism may not use every step.

Reaction sequence 1 (genes listed for only part of it):
Step 1: Pyruvate => (R)-2-Methylmalate. Reaction R07399. No gene is listed for this step.
Step 2: (R)-2-Methylmalate <=> 2-Methylmaleate. (R)-2-Methylmalate <=> 2-Methylmaleate + H2O (R03896, EC 4.2.1.35). Catalysed by 3-isopropylmalate/(R)-2-methylmalate dehydratase large subunit: leuC (CVS54_02051); 3-isopropylmalate/(R)-2-methylmalate dehydratase small subunit: leuD (CVS54_02050).
Step 3: 2-Methylmaleate <=> D-erythro-3-Methylmalate. 2-Methylmaleate + H2O <=> D-erythro-3-Methylmalate (R03898, EC 4.2.1.35). Catalysed by 3-isopropylmalate/(R)-2-methylmalate dehydratase large subunit: leuC; 3-isopropylmalate/(R)-2-methylmalate dehydratase small subunit: leuD.
Step 4: D-erythro-3-Methylmalate <=> 2-Oxobutanoate. 2-Oxobutanoate + CO2 + NADH + H+ <=> D-erythro-3-Methylmalate + NAD+ (R00994, EC 1.1.1.85). Catalysed by 3-isopropylmalate dehydrogenase: leuB (CVS54_02081).

Further reactions:
  Pyruvate => (S)-2-Acetolactate. (S)-2-Acetolactate + CO2 <=> 2 Pyruvate (R00226, EC 2.2.1.6). Catalysed by acetolactate synthase I/II/III large subunit: ilvB (CVS54_01119), ilvB1 (CVS54_02100); acetolactate synthase I/III small subunit: ilvH (CVS54_02099).
  Itaconate <=> Itaconyl-CoA. ATP + Itaconate + CoA <=> ADP + Orthophosphate + Itaconyl-CoA (R02404, EC 6.2.1.5). Catalysed by succinyl-CoA synthetase alpha subunit: sucD (CVS54_01070); succinyl-CoA synthetase beta subunit: sucC (CVS54_01069).

Name of this pathway: C5-Branched dibasic acid metabolism - Microbacterium oxydans
KEGG pathway moy00660
Class: Metabolism > Carbohydrate metabolism
